Gut microbiome atlas model msp_1869: Phosphonate and phosphinate metabolism
Organism: unclassified Holdemanella (metagenomic species pangenome msp_1869)
3 reactions.
The model file names no subsystems; reactions are grouped by the subsystem or pathway that their identifiers have in BiGG, VMH, KEGG or MetaCyc, so a group may be only a fragment of its pathway.

1. Phosphoenolpyruvate 2,3-phosphonomutase, EC 5.4.2.9
   Phosphoenolpyruvate → H+ + 3-Phosphonopyruvate  (cytosol)

2. CTP:choline-phosphate cytidylyltransferase, EC 2.7.7.15
   CTP + H+ + 2-Trimethylaminoethylphosphonate ⇌ PPi + CMP-2-trimethylaminoethylphosphonate  (cytosol)

3. acetyl-CoA:demethylphosphinothricin N-acetyltransferase, EC 2.3.1.-, 2.3.1.183
   Acetyl-CoA + Demethylphosphinothricin ⇌ CoA + N-Adpt  (cytosol)